DUMP biosynthesis in Cryptobacterium curtum DSM 15641

Class: Pyrimidine metabolism. Proteins placed by automatic annotation (unreviewed entries).

Sub-pathway: dUMP from dCTP (dUTP route)
Step 2 of 2: dUTP diphosphatase (EC 3.6.1.23). Genes: dut (Ccur_07380, C7MNF4)
  dUTP + H2O = dUMP + diphosphate + H(+) [RHEA:10248]
